L-proline degradation into L-glutamate in Dyadobacter luteus

Class: Amino-acid degradation. Proteins placed by automatic annotation (unreviewed entries).

Sub-pathway: L-glutamate from L-proline
Step 2 of 2: L-glutamate gamma-semialdehyde dehydrogenase (EC 1.2.1.88). Genes: pruA (DSL64_13310, A0A3D8YAN9)
  L-glutamate 5-semialdehyde + NAD(+) + H2O = L-glutamate + NADH + 2 H(+) [RHEA:30235]
